Adenosylcobalamin biosynthesis in Acetivibrio straminisolvens JCM 21531

Class: Cofactor biosynthesis. Proteins placed by automatic annotation (unreviewed entries).

Sub-pathway: adenosylcobalamin from cob(II)yrinate a,c-diamide
Step 5 of 7: adenosylcobinamide-phosphate guanylyltransferase (EC 2.7.7.62); adenosylcobinamide kinase (EC 2.7.1.156). Genes: JCM21531_1422 (W4V5D6)
  adenosylcob(III)inamide phosphate + GTP + H(+) = adenosylcob(III)inamide-GDP + diphosphate [RHEA:22712]
  adenosylcob(III)inamide + GTP = adenosylcob(III)inamide phosphate + GDP + H(+) [RHEA:15765]
  adenosylcob(III)inamide + ATP = adenosylcob(III)inamide phosphate + ADP + H(+) [RHEA:15769]
Step 7 of 7: adenosylcobinamide-GDP ribazoletransferase (EC 2.7.8.26). Genes: cobS (JCM21531_1424, W4V3J2)
  alpha-ribazole 5'-phosphate + adenosylcob(III)inamide-GDP = adenosylcob(III)alamin 5'-phosphate + GMP + H(+) [RHEA:23560]
  alpha-ribazole + adenosylcob(III)inamide-GDP = adenosylcob(III)alamin + GMP + H(+) [RHEA:16049]

Not placed at a step:
Other members. Genes: JCM21531_1420 (W4V4A0)
